A KEGG organism pathway
Organism: Corynebacterium stationis (Prokaryotes > Bacteria > Actinomycetota > Corynebacterium)
Derived from the reference map by orthology, which does not show that the pathway is active here.

Reaction sequence 1:
(1) UDP-glucose <=> UDP-alpha-D-galactose (R00291, EC 5.1.3.2). Catalysed by UDP-glucose 4-epimerase: CSTAT_05825.
(2) UDP-alpha-D-galactose <=> UDP-alpha-D-galactofuranose (R00505, EC 5.4.99.9). Catalysed by UDP-galactopyranose mutase: CSTAT_12190.

Further reactions:
- alpha-D-Galactose => alpha-D-Galactose 1-phosphate. ATP + alpha-D-Galactose <=> ADP + alpha-D-Galactose 1-phosphate (R01092, EC 2.7.1.6). Catalysed by galactokinase: CSTAT_04500.
- D-Tagatose 6-phosphate <=> D-Tagatose 1,6-bisphosphate. D-Tagatose 6-phosphate + ATP <=> D-Tagatose 1,6-bisphosphate + ADP (R03236, EC 2.7.1.11). Catalysed by ATP-dependent phosphofructokinase / diphosphate-dependent phosphofructokinase: CSTAT_07730.
- alpha-D-Glucose <=> alpha-D-Glucose 6-phosphate. ATP + alpha-D-Glucose <=> ADP + alpha-D-Glucose 6-phosphate (R01786, EC 2.7.1.2). Catalysed by glucokinase: CSTAT_10430, CSTAT_04715.
- Sucrose => D-Glucose + D-Fructose. Sucrose + H2O <=> D-Fructose + D-Glucose (R00801, EC 3.2.1.26). Catalysed by beta-fructofuranosidase: CSTAT_08330.
- Raffinose => Melibiose. Raffinose + H2O <=> Melibiose + D-Fructose (R02410, EC 3.2.1.26). Catalysed by beta-fructofuranosidase: CSTAT_08330.
- Stachyose => D-Gal alpha 1->6D-Gal alpha 1->6D-Glucose. Stachyose + H2O <=> D-Gal alpha 1->6D-Gal alpha 1->6D-Glucose + D-Fructose (R03635, EC 3.2.1.26). Catalysed by beta-fructofuranosidase: CSTAT_08330.
- D-Glucose 1-phosphate <=> UDP-glucose. UTP + D-Glucose 1-phosphate <=> Diphosphate + UDP-glucose (R00289, EC 2.7.7.9). Catalysed by UTP--glucose-1-phosphate uridylyltransferase: CSTAT_09245.
- D-Glucose 1-phosphate <=> alpha-D-Glucose 6-phosphate (R00959, EC 5.4.2.2). Catalysed by phosphoglucomutase: CSTAT_10895.

Name of this pathway: Galactose metabolism - Corynebacterium stationis
KEGG pathway csta00052
Class: Metabolism > Carbohydrate metabolism

Modules complete in this genome:
- UDP-Galf biosynthesis, UDP-Glc => UDP-Galf (M01004)
